Target: Zfp394
Organism: Rattus norvegicus (translated from human by orthology)
Evidence: text mining, prediction, high-throughput screens or automatic expansion of pathway diagrams; not curated as such by hand
Identifier: Q498N6

Text-mined or predicted regulation:
1. Transcription factors without a cited paper, each regulates transcription of Zfp394: A0A8I5ZMQ8, Ets1, Foxa1, Mitf, Tfap2c [PAZAR, DoRothEA confidence D]; A6JL60, Sp2 [ENCODE-proximal]; Zfp263 [ARACNe-GTEx, PAZAR, DoRothEA confidence D]